Glycolysis in Muricoccus roseus

Class: Carbohydrate degradation. Proteins placed by automatic annotation (unreviewed entries).

Sub-pathway: D-glyceraldehyde 3-phosphate and glycerone phosphate from D-glucose
Step 2 of 4: glucose-6-phosphate isomerase (EC 5.3.1.9). Genes: pgi (SAMN02745194_01683, A0A1M6GBK0)
  alpha-D-glucose 6-phosphate = beta-D-fructose 6-phosphate [RHEA:11816]
Step 4 of 4: fructose-bisphosphate aldolase (EC 4.1.2.13). Genes: SAMN02745194_03496 (A0A1M6MJU4)
  beta-D-fructose 1,6-bisphosphate = D-glyceraldehyde 3-phosphate + dihydroxyacetone phosphate [RHEA:14729]

Sub-pathway: D-glyceraldehyde 3-phosphate from glycerone phosphate
Step 1 of 1: triose-phosphate isomerase (EC 5.3.1.1). Genes: tpiA (SAMN02745194_04387, A0A1M6QF27)
  D-glyceraldehyde 3-phosphate = dihydroxyacetone phosphate [RHEA:18585]

Sub-pathway: pyruvate from D-glyceraldehyde 3-phosphate
Step 2 of 5: phosphoglycerate kinase (EC 2.7.2.3). Genes: pgk (SAMN02745194_03041, A0A1M6KZX5)
  (2R)-3-phosphoglycerate + ATP = (2R)-3-phospho-glyceroyl phosphate + ADP [RHEA:14801]
Step 3 of 5: phosphoglycerate mutase (2,3-diphosphoglycerate-dependent) (EC 5.4.2.11); phosphoglycerate mutase (2,3-diphosphoglycerate-independent) (EC 5.4.2.12). Genes: gpmI (SAMN02745194_01835, A0A1M6GWM9)
  (2R)-2-phosphoglycerate = (2R)-3-phosphoglycerate [RHEA:15901]
Step 4 of 5: phosphopyruvate hydratase (EC 4.2.1.11). Genes: eno (SAMN02745194_04382, A0A1M6QEG7)
  (2R)-2-phosphoglycerate = phosphoenolpyruvate + H2O [RHEA:10164]
Step 5 of 5: pyruvate kinase (EC 2.7.1.40). Genes: SAMN02745194_02087 (A0A1M6HQ33), SAMN02745194_02726 (A0A1M6JWQ8)
  pyruvate + ATP = phosphoenolpyruvate + ADP + H(+) [RHEA:18157]
